A KEGG organism pathway
Organism: Streptomyces cyaneochromogenes (Prokaryotes > Bacteria > Actinomycetota > Streptomyces)
The steps and any description are KEGG's general ones. This genome's genes are matched to them by orthology.

[Reaction sequence 1]
Step 1: Acetyl-CoA + Oxaloacetate <=> Citrate. Citrate + CoA <=> Acetyl-CoA + H2O + Oxaloacetate (R00351, EC 2.3.3.1). Catalysed by citrate synthase: EJ357_16515, EJ357_20205, EJ357_34350, EJ357_34355.
Step 2: Citrate <=> Isocitrate. Citrate <=> cis-Aconitate + H2O (R01325, EC 4.2.1.3). Catalysed by aconitate hydratase A / 2-methylisocitrate dehydratase: acnA (EJ357_35510). Then: Isocitrate <=> cis-Aconitate + H2O (R01900, EC 4.2.1.3). Catalysed by aconitate hydratase A / 2-methylisocitrate dehydratase: acnA. Alternatively: Citrate <=> Isocitrate (R01324, EC 4.2.1.3). Catalysed by aconitate hydratase A / 2-methylisocitrate dehydratase: acnA.
Step 3: Isocitrate => 2-Oxoglutarate. Isocitrate + NADP+ <=> Oxalosuccinate + NADPH + H+ (R01899, EC 1.1.1.42). Catalysed by isocitrate dehydrogenase: EJ357_05040. Then: Oxalosuccinate <=> 2-Oxoglutarate + CO2 (R00268, EC 1.1.1.42). Catalysed by isocitrate dehydrogenase: EJ357_05040. Alternatively: Isocitrate + NADP+ <=> 2-Oxoglutarate + CO2 + NADPH + H+ (R00267, EC 1.1.1.42). Catalysed by isocitrate dehydrogenase: EJ357_05040.
Step 4: 2-Oxoglutarate + Enzyme N6-(lipoyl)lysine => [Dihydrolipoyllysine-residue succinyltransferase] S-succinyldihydrolipoyllysine. 2-Oxoglutarate + Thiamin diphosphate <=> 3-Carboxy-1-hydroxypropyl-ThPP + CO2 (R00621, EC 1.2.4.2). Catalysed by multifunctional 2-oxoglutarate metabolism enzyme: EJ357_31235. Then: 3-Carboxy-1-hydroxypropyl-ThPP + Enzyme N6-(lipoyl)lysine <=> [Dihydrolipoyllysine-residue succinyltransferase] S-succinyldihydrolipoyllysine + Thiamin diphosphate (R03316, EC 1.2.4.2). Catalysed by multifunctional 2-oxoglutarate metabolism enzyme: EJ357_31235. Alternatively: 2-Oxoglutarate + Enzyme N6-(lipoyl)lysine <=> [Dihydrolipoyllysine-residue succinyltransferase] S-succinyldihydrolipoyllysine + CO2 (R01700, EC 1.2.4.2). Catalysed by multifunctional 2-oxoglutarate metabolism enzyme: EJ357_31235.
Step 5: [Dihydrolipoyllysine-residue succinyltransferase] S-succinyldihydrolipoyllysine <=> Succinyl-CoA + Enzyme N6-(dihydrolipoyl)lysine. Succinyl-CoA + Enzyme N6-(dihydrolipoyl)lysine <=> CoA + [Dihydrolipoyllysine-residue succinyltransferase] S-succinyldihydrolipoyllysine (R02570, EC 2.3.1.61). Catalysed by multifunctional 2-oxoglutarate metabolism enzyme: EJ357_31235.
Step 6: Enzyme N6-(dihydrolipoyl)lysine <=> Enzyme N6-(lipoyl)lysine. Enzyme N6-(dihydrolipoyl)lysine + NAD+ <=> Enzyme N6-(lipoyl)lysine + NADH + H+ (R07618, EC 1.8.1.4). Catalysed by dihydrolipoyl dehydrogenase: lpdA (EJ357_12825), lpdA (EJ357_39495), lpdA (EJ357_41585).
* Alternative to steps 4-5: 2-Oxoglutarate <=> Succinyl-CoA. 2 Reduced ferredoxin + Succinyl-CoA + CO2 + 2 H+ <=> 2 Oxidized ferredoxin + 2-Oxoglutarate + CoA (R01197, EC 1.2.7.11, 1.2.7.3). Catalysed by 2-oxoglutarate/2-oxoacid ferredoxin oxidoreductase subunit alpha: EJ357_27340; 2-oxoglutarate/2-oxoacid ferredoxin oxidoreductase subunit beta: EJ357_27335.
Step 7: Succinyl-CoA <=> Succinate. ATP + Succinate + CoA <=> ADP + Orthophosphate + Succinyl-CoA (R00405, EC 6.2.1.5). Catalysed by succinyl-CoA synthetase alpha subunit: sucD (EJ357_28365), sucD (EJ357_39405); succinyl-CoA synthetase beta subunit: EJ357_28360, EJ357_39400.
Step 8: Succinate <=> Fumarate. Quinone + Succinate <=> Hydroquinone + Fumarate (R02164, EC 1.3.5.1). Catalysed by succinate dehydrogenase flavoprotein subunit: EJ357_04360, EJ357_04600, EJ357_28755, EJ357_30115; succinate dehydrogenase iron-sulfur subunit: EJ357_04595, EJ357_28750, EJ357_30110; succinate dehydrogenase cytochrome b subunit: EJ357_04605, sdhC (EJ357_28765); succinate dehydrogenase membrane anchor subunit: EJ357_28760.
Step 9: Fumarate <=> (S)-Malate. (S)-Malate <=> Fumarate + H2O (R01082, EC 4.2.1.2). Catalysed by fumarate hydratase, class I: EJ357_29735; fumarate hydratase, class II: EJ357_29730.
Step 10: (S)-Malate <=> Oxaloacetate. (S)-Malate + NAD+ <=> Oxaloacetate + NADH + H+ (R00342, EC 1.1.1.37). Catalysed by malate dehydrogenase: EJ357_28480.

[Reaction sequence 2]
Step 1: Pyruvate + Thiamin diphosphate => 2-(alpha-Hydroxyethyl)thiamine diphosphate. Pyruvate + Thiamin diphosphate <=> 2-(alpha-Hydroxyethyl)thiamine diphosphate + CO2 (R00014, EC 1.2.4.1). Catalysed by pyruvate dehydrogenase E1 component subunit alpha: pdhA (EJ357_43395); pyruvate dehydrogenase E1 component subunit beta: EJ357_43400; pyruvate dehydrogenase E1 component: aceE (EJ357_12840), aceE (EJ357_13915).
Step 2: 2-(alpha-Hydroxyethyl)thiamine diphosphate + Enzyme N6-(lipoyl)lysine <=> [Dihydrolipoyllysine-residue acetyltransferase] S-acetyldihydrolipoyllysine + Thiamin diphosphate (R03270, EC 1.2.4.1). Catalysed by pyruvate dehydrogenase E1 component subunit alpha: pdhA; pyruvate dehydrogenase E1 component subunit beta: EJ357_43400; pyruvate dehydrogenase E1 component: aceE.
Step 3: [Dihydrolipoyllysine-residue acetyltransferase] S-acetyldihydrolipoyllysine <=> Acetyl-CoA + Enzyme N6-(dihydrolipoyl)lysine. Acetyl-CoA + Enzyme N6-(dihydrolipoyl)lysine <=> CoA + [Dihydrolipoyllysine-residue acetyltransferase] S-acetyldihydrolipoyllysine (R02569, EC 2.3.1.12). Catalysed by pyruvate dehydrogenase E2 component (dihydrolipoyllysine-residue acetyltransferase): sucB (EJ357_12830), EJ357_43405.
* Alternative to steps 1-3: Pyruvate => Acetyl-CoA. Pyruvate + CoA + NAD+ <=> Acetyl-CoA + CO2 + NADH + H+ (R00209, EC 1.2.1.104). Catalysed by pyruvate dehydrogenase E1 component subunit alpha: pdhA; pyruvate dehydrogenase E1 component subunit beta: EJ357_43400; pyruvate dehydrogenase E1 component: aceE; dihydrolipoyl dehydrogenase: lpdA; pyruvate dehydrogenase E2 component (dihydrolipoyllysine-residue acetyltransferase): sucB, EJ357_43405. Alternatively: 2 Reduced ferredoxin + Acetyl-CoA + CO2 + 2 H+ <=> 2 Oxidized ferredoxin + Pyruvate + CoA (R01196, EC 1.2.7.1, 1.2.7.11). Catalysed by pyruvate ferredoxin oxidoreductase alpha subunit: porA (EJ357_43640); pyruvate ferredoxin oxidoreductase beta subunit: EJ357_43635; pyruvate ferredoxin oxidoreductase gamma subunit: EJ357_43645; 2-oxoglutarate/2-oxoacid ferredoxin oxidoreductase subunit alpha: EJ357_27340; 2-oxoglutarate/2-oxoacid ferredoxin oxidoreductase subunit beta: EJ357_27335.
Step 4: Enzyme N6-(dihydrolipoyl)lysine <=> Enzyme N6-(lipoyl)lysine. Reaction R07618 (lpdA), as in step 6 of reaction sequence 1.

[Further reactions]
* Oxaloacetate => Phosphoenolpyruvate. GTP + Oxaloacetate <=> GDP + Phosphoenolpyruvate + CO2 (R00431, EC 4.1.1.32). Catalysed by phosphoenolpyruvate carboxykinase (GTP): EJ357_29415.
* Oxaloacetate => Phosphoenolpyruvate. ITP + Oxaloacetate <=> IDP + Phosphoenolpyruvate + CO2 (R00726, EC 4.1.1.32). Catalysed by phosphoenolpyruvate carboxykinase (GTP): EJ357_29415.
* Pyruvate => Oxaloacetate. ATP + Pyruvate + HCO3- <=> ADP + Orthophosphate + Oxaloacetate (R00344, EC 6.4.1.1). Catalysed by pyruvate carboxylase: EJ357_42750.

The pathway described above: Citrate cycle (TCA cycle) - Streptomyces cyaneochromogenes
KEGG pathway scya00020
Class: Metabolism > Carbohydrate metabolism

[Modules complete in this genome]
* Citrate cycle, first carbon oxidation, oxaloacetate => 2-oxoglutarate (M00010)
* Citrate cycle, second carbon oxidation, 2-oxoglutarate => oxaloacetate (M00011)
* Gluconeogenesis, oxaloacetate => fructose-6P (M00003)
* Citrate cycle (TCA cycle, Krebs cycle) (M00009)
* Pyruvate oxidation, pyruvate => acetyl-CoA (M00307)
